A KEGG organism pathway
Organism: Azospirillum thermophilum (Prokaryotes > Bacteria > Alphaproteobacteria > Azospirillum)
Projected from a reference pathway through KEGG orthologs, so not all of it need apply to this organism.

[Interactions and regulation (reference wiring, genes placed by orthology)]
  ptsP activates DEW08_08205 [ptsH] by phosphorylation.
  DEW08_08205 [ptsH] activates DEW08_20545 [ptsG]/DEW08_26850 [ptsG], DEW08_26070 [nagE] and DEW08_08210 [manXa] by phosphorylation.
  DEW08_20545 [ptsG]/DEW08_26850 [ptsG] is linked to D-Glucose 6-phosphate (relation type not given).
  DEW08_08210 [manXa] is linked to D-Mannose 6-phosphate (relation type not given).
  DEW08_26070 [nagE] is linked to N-Acetyl-D-glucosamine 6-phosphate (relation type not given).
  ptsP activates ptsP/DEW08_08205 [ptsH] by phosphorylation.
  ptsP/DEW08_08205 [ptsH] activates DEW08_26820 [fruA] by phosphorylation.
  D-Glucose is linked to DEW08_20545 [ptsG]/DEW08_26850 [ptsG] (relation type not given).
  D-Mannose is linked to DEW08_08210 [manXa] (relation type not given).
  pfkB is linked to beta-D-Fructose 1,6-bisphosphate (relation type not given).
  N-Acetyl-D-glucosamine is linked to DEW08_26070 [nagE] (relation type not given).
  Nitrogen is linked to ptsN/DEW08_21000 [ptsN] (relation type not given).

[Genes]
  ptsP (DEW08_08200): phosphoenolpyruvate--protein phosphotransferase [K08483; EC 2.7.3.9]
  DEW08_08205: HPr family phosphocarrier protein [K02784]
  DEW08_20545: PTS glucose transporter subunit IIBC [K02779; EC 2.7.1.199]
  DEW08_26850: PTS glucose transporter subunit IIBC [K02779; EC 2.7.1.199]
  DEW08_26070: PTS N-acetyl-D-glucosamine transporter [K02804; EC 2.7.1.193]
  DEW08_08210: PTS fructose transporter subunit IIA [K02793; EC 2.7.1.191]
  ptsP (DEW08_20550): phosphoenolpyruvate--protein phosphotransferase [K23993; EC 2.7.3.9, 2.7.1.202]
  ptsP (DEW08_26830): phosphoenolpyruvate--protein phosphotransferase [K23993; EC 2.7.3.9, 2.7.1.202]
  ptsP (DEW08_26860): phosphoenolpyruvate--protein phosphotransferase [K23993; EC 2.7.3.9, 2.7.1.202]
  DEW08_26820: PTS fructose transporter subunit EIIBC [K02770; EC 2.7.1.202]
  pfkB (DEW08_26825): 1-phosphofructokinase [K00882; EC 2.7.1.56]
  ptsP (DEW08_08070): phosphoenolpyruvate--protein phosphotransferase [K08484; EC 2.7.3.9]
  ptsN (DEW08_08050): PTS IIA-like nitrogen-regulatory protein PtsN [K02806; EC 2.7.1.-]
  DEW08_21000: transcriptional regulator [K02806; EC 2.7.1.-]

The pathway described above: Phosphotransferase system (PTS) - Azospirillum thermophilum
KEGG pathway azz02060
Class: Environmental Information Processing > Membrane transport
